FMN biosynthesis in Mesorhizobium zhangyense

Class: Cofactor biosynthesis. Proteins placed by automatic annotation (unreviewed entries).

Sub-pathway: FMN from riboflavin (ATP route)
Step 1 of 1: riboflavin kinase (EC 2.7.1.26); FAD synthase (EC 2.7.7.2). Genes: G6N74_19955 (A0A7C9VFT7)
  riboflavin + ATP = FMN + ADP + H(+) [RHEA:14357]
  FMN + ATP + H(+) = FAD + diphosphate [RHEA:17237]
